# Circadian rhythm - fly - Papilio xuthus (Asian swallowtail)
KEGG pathway pxu04711
Organism: Papilio xuthus (Asian swallowtail) (Eukaryotes > Animals > Insects > Lepidoptera)
Genes are placed on KEGG's reference pathway by orthology. The organism may not use every step.
Class: Organismal Systems > Environmental adaptation

Interactions and regulation (reference wiring, genes placed by orthology)
dco phosphorylates per.
per activates the complex of tim + dco + per.
The complex of tim + dco + per changes state to the complex of dco + per + tim.
The complex of dco + per + tim changes state to the complex of dco + per.
The complex of dco + per inhibits the complex of cyc + Clk.
The complex of cyc + Clk induces expression of per, cwo, vri, Pdp1 and tim.
Pdp1 induces expression of Clk and cyc.
vri represses expression of Clk and cyc.
tim activates the complex of tim + dco + per.
The complex of Lsm12a + 106117577 [TYF] indirectly activates per.
sgg phosphorylates tim.

Genes
dco (106118979): casein kinase I isoform epsilon-like isoform X1 [K08960; EC 2.7.11.1]
per (106113722): period circadian protein isoform X1 [K02633]
Lsm12a (106125984): protein LSM12 homolog [K23643]
106117577: uncharacterized protein LOC106117577 isoform X1 [K23644]
tim (106127626): protein timeless [K12074]
Clk (106113807): circadian locomoter output cycles protein kaput isoform X1 [K02223; EC 2.3.1.48]
cyc (106113844): protein cycle isoform X1 [K02296]
cwo (106125381): uncharacterized protein LOC106125381 isoform X1 [K27237]
vri (106123127): nuclear factor interleukin-3-regulated protein [K12114]
Pdp1 (106113768): thyrotroph embryonic factor isoform X1 [K09057]
sgg (106121717): glycogen synthase kinase-3 beta isoform X1 [K03083; EC 2.7.11.26]
